A KEGG organism pathway
Organism: Lutra lutra (Eurasian river otter) (Eukaryotes > Animals > Mammals > Carnivora)
Derived from the reference map by orthology, which does not show that the pathway is active here.

## Interactions and regulation (reference wiring, genes placed by orthology)
* Key: -> activation, -| inhibition, => induced expression, =| repressed expression, --- binding, -+- dissociation, ..> indirect effect, -/- lost interaction, ... state change.
* KRAS -> PIK3CD group (PIK3CD, PIK3CA, PIK3CB, PIK3R2, PIK3R3, PIK3R1); BRAF/RAF1/ARAF; 125109847 [RALGDS]
* BRAF/RAF1/ARAF -> MAP2K1 (phosphorylation)
* MAP2K1 -> MAPK1/MAPK3; MAPK8/MAPK10/MAPK9 (phosphorylation)
* 125109847 [RALGDS] -> RALA/RALB
* RALA/RALB -> RALBP1; PLD2/PLD1
* PLD2/PLD1 -> Phosphatidate
* RALBP1 -| RAC1 group (RAC1, CDC42, RAC2, RAC3, 125101158 [RAC1], 125094750 [CDC42], 125107993 [CDC42])
* Phosphatidylinositol-3,4,5-trisphosphate -> PIK3CD group; ARHGEF6; AKT3/AKT2/AKT1
* ARHGEF6 -> RAC2 group (RAC1, RAC2, RAC3, 125101158 [RAC1])
* RAC2 group -> NFKB1/RELA
* AKT3/AKT2/AKT1 -> CHUK/IKBKB/IKBKG (phosphorylation)
* AKT3/AKT2/AKT1 -| BAD; CASP9 (phosphorylation)
* BAD -| BCL2L1
* CHUK/IKBKB/IKBKG -> NFKB1/RELA
* EGF -> EGFR
* EGFR --- ERBB2
* the complex of ERBB2 + EGFR -> JAK1
* the complex of ERBB2 + EGFR ..> PIK3CD group
* PIK3CD group -> Phosphatidylinositol-3,4,5-trisphosphate
* AKT3/AKT2/AKT1 -> BCL2L1
* AKT3/AKT2/AKT1 ..> NFKB1/RELA
* AKT3/AKT2/AKT1 -> MTOR (phosphorylation)
* MTOR -> RPS6KB2/RPS6KB1
* NFKB1/RELA => VEGFA
* JAK1 -> STAT3; STAT1 (phosphorylation)
* STAT1 => VEGFA
* STAT3 => VEGFA
* CDKN2A -+- CDK4/CDK6 (missing interaction)
* CDK4/CDK6 --- CCND1
* TP53 -/- CDKN1A; GADD45G/GADD45B/GADD45A; BAX/125086017 [BAX]; BAK1; DDB2; POLK
* the complex of CDK4/CDK6 + CCND1 phosphorylates RB1
* RB1 -+- E2F1/E2F2/E2F3
* TGFB1/TGFB2/TGFB3 -> the complex of TGFBR1 + TGFBR2
* the complex of TGFBR1 + TGFBR2 -> SMAD2/SMAD3 (phosphorylation)
* SMAD2/SMAD3 --- SMAD4
* TGFBR1 --- TGFBR2
* BRCA2 --- RAD51

## Genes
* PIK3CD (125096824): phosphatidylinositol 4,5-bisphosphate 3-kinase catalytic subunit delta isoform isoform X1 [K00922; EC 2.7.1.153]
* PIK3CA (125100627): phosphatidylinositol 4,5-bisphosphate 3-kinase catalytic subunit alpha isoform [K00922; EC 2.7.1.153]
* PIK3CB (125103868): phosphatidylinositol 4,5-bisphosphate 3-kinase catalytic subunit beta isoform [K00922; EC 2.7.1.153]
* PLD2 (125087157): phospholipase D2 isoform X1 [K01115; EC 3.1.4.4]
* PLD1 (125100378): phospholipase D1 isoform X1 [K01115; EC 3.1.4.4]
* CDK4 (125106397): cyclin-dependent kinase 4 isoform X1 [K02089; EC 2.7.11.22]
* CDK6 (125080451): LOW QUALITY PROTEIN: cyclin-dependent kinase 6-like [K02091; EC 2.7.11.22]
* BAD (125079150): Bcl-2-antagonist of cell death [K02158]
* 125086017: apoptosis regulator BAX-like [K02159]
* BAX (125089829): apoptosis regulator BAX [K02159]
* NFKB1 (125093224): nuclear factor NF-kappa-B p105 subunit isoform X1 [K02580]
* PIK3R2 (125082268): phosphatidylinositol 3-kinase regulatory subunit beta [K02649]
* PIK3R3 (125097558): phosphatidylinositol 3-kinase regulatory subunit gamma [K02649]
* PIK3R1 (125099801): phosphatidylinositol 3-kinase regulatory subunit alpha isoform X1 [K02649]
* POLK (125099728): DNA polymerase kappa-like [K03511; EC 2.7.7.7]
* EGF (125093282): epidermal growth factor [K04357]
* EGFR (125080419): epidermal growth factor receptor [K04361; EC 2.7.10.1]
* BRAF (125080584): serine/threonine-protein kinase B-raf isoform X1 [K04365; EC 2.7.11.1]
* RAF1 (125108469): RAF proto-oncogene serine/threonine-protein kinase isoform X1 [K04366; EC 2.7.11.1]
* MAP2K1 (125105594): dual specificity mitogen-activated protein kinase kinase 1 isoform X1 [K04368; EC 2.7.12.2]
* MAPK1 (125081690): mitogen-activated protein kinase 1 [K04371; EC 2.7.11.24]
* MAPK3 (125090203): mitogen-activated protein kinase 3 [K04371; EC 2.7.11.24]
* TGFBR2 (125105441): TGF-beta receptor type-2 isoform X1 [K04388; EC 2.7.11.30]
* RAC1 (125090900): ras-related C3 botulinum toxin substrate 1 [K04392]
* 125101158: ras-related C3 botulinum toxin substrate 1-like [K04392]
* 125094750: cell division control protein 42 homolog [K04393]
* CDC42 (125097697): cell division control protein 42 homolog isoform X1 [K04393]
* 125107993: cell division control protein 42 homolog [K04393]
* CASP9 (125098709): caspase-9-like isoform X1 [K04399; EC 3.4.22.62]
* GADD45G (125084011): growth arrest and DNA damage-inducible protein GADD45 gamma [K04402]
* GADD45B (125087160): growth arrest and DNA damage-inducible protein GADD45 beta [K04402]
* GADD45A (125098822): growth arrest and DNA damage-inducible protein GADD45 alpha [K04402]
* MAPK8 (125084526): mitogen-activated protein kinase 8 isoform X1 [K04440; EC 2.7.11.24]
* MAPK10 (125093137): mitogen-activated protein kinase 10 isoform X1 [K04440; EC 2.7.11.24]
* MAPK9 (125099732): mitogen-activated protein kinase 9 isoform X1 [K04440; EC 2.7.11.24]
* TP53 (125087037): cellular tumor antigen p53 isoform X1 [K04451]
* AKT3 (125086439): RAC-gamma serine/threonine-protein kinase isoform X1 [K04456; EC 2.7.11.1]
* AKT2 (125089561): RAC-beta serine/threonine-protein kinase isoform X1 [K04456; EC 2.7.11.1]
* AKT1 (125104283): RAC-alpha serine/threonine-protein kinase [K04456; EC 2.7.11.1]
* CHUK (125084339): LOW QUALITY PROTEIN: inhibitor of nuclear factor kappa-B kinase subunit alpha-like [K04467; EC 2.7.11.10]
* RAD51 (125105287): DNA repair protein RAD51 homolog 1 [K04482]
* SMAD2 (125081717): mothers against decapentaplegic homolog 2 [K04500]
* SMAD4 (125082527): mothers against decapentaplegic homolog 4 [K04501]
* CCND1 (125078419): G1/S-specific cyclin-D1 [K04503]
* BCL2L1 (125108270): bcl-2-like protein 1 [K04570]
* TGFBR1 (125083498): TGF-beta receptor type-1 isoform X1 [K04674; EC 2.7.11.30]
* RPS6KB2 (125079637): ribosomal protein S6 kinase beta-2 isoform X1 [K04688; EC 2.7.11.1]
* RPS6KB1 (125088191): ribosomal protein S6 kinase beta-1 isoform X1 [K04688; EC 2.7.11.1]
* STAT3 (125086956): signal transducer and activator of transcription 3 isoform X1 [K04692]
* RELA (125078405): transcription factor p65 isoform X1 [K04735]
* ERBB2 (125087205): receptor tyrosine-protein kinase erbB-2 [K05083; EC 2.7.10.1]
* VEGFA (125101605): uncharacterized protein LOC125101605 [K05448]
* ARHGEF6 (125091703): rho guanine nucleotide exchange factor 6 isoform X1 [K05729]
* RB1 (125096420): retinoblastoma-associated protein [K06618]
* E2F3 (125102168): transcription factor E2F3 isoform X1 [K06620]
* CDKN2A (125083919): cyclin-dependent kinase inhibitor 2A [K06621]
* CDKN1A (125102743): cyclin-dependent kinase inhibitor 1A [K06625]
* MTOR (125097001): serine/threonine-protein kinase mTOR [K07203; EC 2.7.11.1]
* IKBKB (125094028): inhibitor of nuclear factor kappa-B kinase subunit beta [K07209; EC 2.7.11.10]
* IKBKG (125091312): inhibitor of nuclear factor kappa-B kinase subunit gamma [K07210]
* KRAS (125106241): GTPase KRas isoform X1 [K07827]
* RALA (125080707): ras-related protein Ral-A [K07834]
* RALB (125096003): ras-related protein Ral-B [K07835]
* RAC2 (125107249): Ras-related C3 botulinum toxin substrate 2 [K07860]
* RAC3 (125086620): Ras-related C3 botulinum toxin substrate 3 [K07861]
* 125109847: ral guanine nucleotide dissociation stimulator-like [K08732]
* RALBP1 (125082084): ralA-binding protein 1 [K08773]
* BRCA2 (125096287): breast cancer type 2 susceptibility protein homolog isoform X1 [K08775]
* ARAF (125091395): serine/threonine-protein kinase A-Raf [K08845; EC 2.7.11.1]
* E2F2 (125097872): transcription factor E2F2 isoform X1 [K09389]
* DDB2 (125078755): DNA damage-binding protein 2 [K10140]
* JAK1 (125097987): tyrosine-protein kinase JAK1 [K11217; EC 2.7.10.2]
* STAT1 (125095018): signal transducer and activator of transcription 1-alpha/beta isoform X1 [K11220]
* TGFB1 (125089683): transforming growth factor beta-1 proprotein isoform X1 [K13375]
* TGFB2 (125085760): LOW QUALITY PROTEIN: transforming growth factor beta-2 proprotein-like [K13376]
* TGFB3 (125103650): transforming growth factor beta-3 [K13377]
* BAK1 (125102734): bcl-2 homologous antagonist/killer [K14021]
* E2F1 (125109172): transcription factor E2F1 isoform X1 [K17454]
* SMAD3 (125105231): mothers against decapentaplegic homolog 3 [K23605]

The pathway described above: Pancreatic cancer - Lutra lutra (Eurasian river otter)
KEGG pathway llv05212
Class: Human Diseases > Cancer: specific types
